Chondroitin sulfate biosynthesis in Portunus trituberculatus

Class: Glycan metabolism. Proteins placed by automatic annotation (unreviewed entries).

Member: protein xylosyltransferase (EC 2.4.2.26). Genes: XYLT2_1 (E2C01_052915, A0A5B7GQM3)
  L-seryl-[protein] + UDP-alpha-D-xylose = 3-O-(beta-D-xylosyl)-L-seryl-[protein] + UDP + H(+) [RHEA:50192]
